L-histidine biosynthesis

Organism: Zea mays CML228
Source: MaizeGDB_E2P2_CML228 E2P2 pathway table (computationally predicted pathway/genome database)

Identifier: HISTSYN-PWY
Pathway class: L-histidine Biosynthesis
Linked pathways: 5-amino-1-(5-phospho-D-ribosyl)imidazole-4-carboxamide -> Inosine-5'-phosphate Biosynthesis; 5-phospho-α-D-ribose 1-diphosphate -> PRPP biosynthesis
Evidence in the reference record: experimental

Summary (from the reference record of this pathway):
The pathway in plants is essentially the same as that operating in microorganisms. However, there are a few noteworthy differences between the plant enzymes and the microbial enzymes: 1) the second and third steps are catalyzed by a single bifunctional enzyme in plants. 2) the fifth step, conversion of phosphoribulosylformimino-AICAR-phosphate (BBM III) to D-erythro-1-(imidazol-4-yl)-glycerol 3-phosphate (IGP) and 5-amino-1-(5-phospho-D-ribosyl)imidazole-4-carboxamide (AICAR), requires two catalytic functions, including the transfer of an amide from L-glutamine, and a cyclization reaction. In prokaryotes, these two catalytic activities are encoded by two genes whose proteins form a complex. In yeast and plants, this conversion is catalyzed by a bifunctional enzyme. 3) like the yeast enzyme but unlike the E. coli enzyme, the plant imidazoleglycerol-phosphate dehydratase is a monofunctional enzyme lacking the histidinol phosphatase activity. In all organisms operating the pathway, the enzyme catalyzing the first step is feedback-inhibited by L-histidine. In plants, the entire pathway is located inside the chloroplast. Plant histidine biosynthesis has been recently reviewed in [PMID 16547652]. The overall level of histidine present in Arabidopsis plants seems to be controlled by the activity of the first enzyme in the pathway because overexpression of either AT1G58080 or AT1G09795 increases the total free histidine content measured in the rosette leaves of Arabidopsis plants. Meanwhile, overexpression of seven downstream genes in the pathway fails to increase the histidine levels [PMID 19486323].

Steps:
1. ATP + 5-phospho-α-D-ribose 1-diphosphate <=> 1-(5-phospho-β-D-ribosyl)-ATP + diphosphate (EC 2.4.2.17; ATPPHOSPHORIBOSYLTRANS-RXN)
   enzyme: ATP phosphoribosyltransferase, encoded by Zm00022ab322480
2. 1-(5-phospho-β-D-ribosyl)-ATP + H2O => 1-(5-phospho-β-D-ribosyl)-AMP + diphosphate + H+ (EC 3.6.1.31; HISTPRATPHYD-RXN)
   enzyme: phosphoribosyl-ATP diphosphatase, encoded by Zm00022ab338730
3. 1-(5-phospho-β-D-ribosyl)-AMP + H2O => 1-(5-phospho-β-D-ribosyl)-5-[(5-phosphoribosylamino)methylideneamino]imidazole-4-carboxamide (EC 3.5.4.19; HISTCYCLOHYD-RXN)
   enzyme: phosphoribosyl-AMP cyclohydrolase, encoded by Zm00022ab338730
4. 1-(5-phospho-β-D-ribosyl)-5-[(5-phosphoribosylamino)methylideneamino]imidazole-4-carboxamide => phosphoribulosylformimino-AICAR-phosphate (EC 5.3.1.16; PRIBFAICARPISOM-RXN)
   enzyme: 1-(5-phosphoribosyl)-5-[(5-phosphoribosylamino)methylideneamino]imidazole-4-carboxamide isomerase, encoded by Zm00022ab019860, Zm00022ab117490, Zm00022ab292230
5. phosphoribulosylformimino-AICAR-phosphate + L-glutamine => H+ + L-glutamate + D-erythro-1-(imidazol-4-yl)-glycerol 3-phosphate + 5-amino-1-(5-phospho-D-ribosyl)imidazole-4-carboxamide (EC 4.3.2.10; GLUTAMIDOTRANS-RXN)
   no enzyme is linked to this step in the database
6. D-erythro-1-(imidazol-4-yl)-glycerol 3-phosphate => 3-(imidazol-4-yl)-2-oxopropyl phosphate + H2O (EC 4.2.1.19; IMIDPHOSDEHYD-RXN)
   enzyme: imidazoleglycerol-phosphate dehydratase, encoded by Zm00022ab070950
7. 3-(imidazol-4-yl)-2-oxopropyl phosphate + L-glutamate <=> L-histidinol phosphate + 2-oxoglutarate (EC 2.6.1.9; HISTAMINOTRANS-RXN)
   enzyme: histidinol-phosphate transaminase, encoded by Zm00022ab256220
8. L-histidinol phosphate + H2O => histidinol + phosphate (EC 3.1.3.15; HISTIDPHOS-RXN; location: periplasm (sensu Gram-negative Bacteria), cytosol)
   enzyme: histidinol-phosphatase, encoded by Zm00022ab339270
9. histidinol + NAD+ <=> H+ + histidinal + NADH (EC 1.1.1.23; HISTOLDEHYD-RXN)
   no enzyme is linked to this step in the database
10. histidinal + NAD+ + H2O => 2 H+ + L-histidine + NADH (EC 1.1.1.23; HISTALDEHYD-RXN)
   no enzyme is linked to this step in the database

Genes (8): Zm00022ab322480, Zm00022ab338730, Zm00022ab019860, Zm00022ab117490, Zm00022ab292230, Zm00022ab070950, Zm00022ab256220, Zm00022ab339270
